Chromatin organisation > DNA methylation > RNA-directed DNA methylation (RdDM) pathway > siRNA-integrating factor (AGO)
Amborella trichopoda, MapMan bin assignment (PLAZA 5.0)

Identifier: 12.5.1.13
Parent bin: Chromatin organisation > DNA methylation > RNA-directed DNA methylation (RdDM) pathway

Genes assigned to this bin (1):
- ATR0684G158
